Aeromonas_bestiarum_S6_bc6_testmultiplegenomes (TheMEMOLab/SalmonMicrobialGenomeAtlas_SMGA): Alanine and aspartate metabolism
Organism: Aeromonas bestiarum
11 reactions and 21 genes.

1. Alanine dehydrogenase (EC 1.4.1.1)
   L-alanine + Water + Nicotinamide adenine dinucleotide ⇌ proton + Nicotinamide adenine dinucleotide - reduced + Ammonium + Pyruvate  (cytosol)
   Genes: Aeromonas_bestiarum_S6_bc6__testmultiplegenomes.RAST.CDS.1519 or Aeromonas_bestiarum_S6_bc6__testmultiplegenomes.RAST.CDS.3811

2. ala-L[c]:3-oxopropanoate aminotransferase
   2-methyl-3-oxopropanoate + L-alanine ⇌ (S)-3-aminoisobutyric acid + Pyruvate  (cytosol)
   Genes: Aeromonas_bestiarum_S6_bc6__testmultiplegenomes.RAST.CDS.3471 or Aeromonas_bestiarum_S6_bc6__testmultiplegenomes.RAST.CDS.3470 or Aeromonas_bestiarum_S6_bc6__testmultiplegenomes.RAST.CDS.3808

3. Alanine Racemase, EC 5.1.1.1
   L-alanine ⇌ D-alanine  (cytosol)
   Genes: Aeromonas_bestiarum_S6_bc6__testmultiplegenomes.RAST.CDS.1056 or Aeromonas_bestiarum_S6_bc6__testmultiplegenomes.RAST.CDS.4658

4. D-alanine--D-alanine ligase (EC 6.3.2.4)
   2 D-alanine + ATP → ADP + D-Alanyl-D-alanine + proton + hydrogenphosphate  (cytosol)
   Genes: Aeromonas_bestiarum_S6_bc6__testmultiplegenomes.RAST.CDS.1326

5. Argininosuccinate Lyase, EC 4.3.2.1
   N(omega)-(L-Arginino)succinate ⇌ L-arginine + Fumarate  (cytosol)
   Genes: Aeromonas_bestiarum_S6_bc6__testmultiplegenomes.RAST.CDS.3044

6. Argininosuccinate Synthase, EC 6.3.4.5
   L-aspartate + ATP + L-citrulline → AMP + N(omega)-(L-Arginino)succinate + proton + Diphosphate  (cytosol)
   Genes: Aeromonas_bestiarum_S6_bc6__testmultiplegenomes.RAST.CDS.3045

7. Asparagine Synthase (Glutamine-Hydrolysing), EC 6.3.5.4
   L-aspartate + ATP + L-glutamine + Water → AMP + L-asparagine + L-glutamate + proton + Diphosphate  (cytosol)
   Genes: Aeromonas_bestiarum_S6_bc6__testmultiplegenomes.RAST.CDS.837 or Aeromonas_bestiarum_S6_bc6__testmultiplegenomes.RAST.CDS.838

8. L-Asparagine Amidohydrolase / Cyanoamino Acid Metabolism / Nitrogen Metabolism Ec:3.5.1.1 Ec:3.5.1.38
   L-asparagine + Water → L-aspartate + Ammonium  (cytosol)
   Genes: Aeromonas_bestiarum_S6_bc6__testmultiplegenomes.RAST.CDS.4602 or Aeromonas_bestiarum_S6_bc6__testmultiplegenomes.RAST.CDS.4142

9. asparagine synthetase, EC 6.3.1.1, 6.3.5.4
   L-aspartate + ATP + Ammonium → AMP + L-asparagine + proton + Diphosphate  (cytosol)
   Genes: Aeromonas_bestiarum_S6_bc6__testmultiplegenomes.RAST.CDS.3389

10. L-aspartase, EC 4.3.1.1
   L-aspartate → Fumarate + Ammonium  (cytosol)
   Genes: Aeromonas_bestiarum_S6_bc6__testmultiplegenomes.RAST.CDS.2766

11. Aspartate Transaminase, EC 2.6.1.1
   2-Oxoglutarate + L-aspartate ⇌ L-glutamate + Oxaloacetate  (cytosol)
   Genes: Aeromonas_bestiarum_S6_bc6__testmultiplegenomes.RAST.CDS.4493 or Aeromonas_bestiarum_S6_bc6__testmultiplegenomes.RAST.CDS.3015 or (Aeromonas_bestiarum_S6_bc6__testmultiplegenomes.RAST.CDS.636 or Aeromonas_bestiarum_S6_bc6__testmultiplegenomes.RAST.CDS.4381 or Aeromonas_bestiarum_S6_bc6__testmultiplegenomes.RAST.CDS.4200)